# liver glycogen storage disease

Organism: Mus musculus
Source: Rat Genome Database disease ontology annotations
Evidence codes: ISO sequence orthology

A glycogen storage disease that has material basis in homozygous or compound heterozygous mutation in the GYS2 gene which encodes glycogen synthase-2, on chromosome 12p12.

Genes annotated directly (2):
- Gys2 (glycogen synthase 2): ISO from CTD; ISO from OMIM; ISO from ClinVar PMID:12072888
- Elac2 (elaC ribonuclease Z 2): ISO from ClinVar PMID:28492532

Identifier: DOID:0061271
Synonyms: glycogen storage disease 0, liver; GLYCOGEN STORAGE DISORDER DUE TO HEPATIC GLYCOGEN SYNTHASE DEFICIENCY; GSD 0a; GSD0A; GYS2-RELATED CONDITION; hypoglycemia with deficiency of glycogen synthetase in the liver
Parent terms: is a autosomal recessive disease; is a glycogen storage disease; is a liver disease
